Organism: Aminobacter aganoensis. Proteins placed by automatic annotation (unreviewed entries).

Member: cytochrome-c oxidase (EC 7.1.1.9). Genes: GGR00_003276 (A0A7X0F9K4), GGR00_003655 (A0A7X0FA23), GGR00_005262 (A0A7X0FDN3), GGR00_001377 (A0A7X0KK17), GGR00_005530 (A0A7X0KP06)
  4 Fe(II)-[cytochrome c] + O2 + 8 H(+)(in) = 4 Fe(III)-[cytochrome c] + 2 H2O + 4 H(+)(out) [RHEA:11436]
Other members. Genes: GGR00_003658 (A0A7X0FAE1), GGR00_003273 (A0A7X0KLV1)

Pathway: oxidative phosphorylation (energy metabolism) in Aminobacter aganoensis.
